Organism: Actinokineospora iranica. Proteins placed by automatic annotation (unreviewed entries).

Sub-pathway: acetyl-CoA from acetate
Step 1 of 2: acetate kinase (EC 2.7.2.1). Genes: ackA (SAMN05216174_101527, A0A1G6JRG3)
  acetate + ATP = acetyl phosphate + ADP [RHEA:11352]

Pathway: acetyl-CoA biosynthesis (metabolic intermediate biosynthesis) in Actinokineospora iranica.
